Organism: Kosmotoga arenicorallina S304. Proteins placed by automatic annotation (unreviewed entries).

Member: galactokinase (EC 2.7.1.6). Genes: galK (AT15_10340, A0A176K0S4)
  alpha-D-galactose + ATP = alpha-D-galactose 1-phosphate + ADP + H(+) [RHEA:13553]
Other members. Genes: AT15_10365 (A0A176K0S9), AT15_09380 (A0A176K1M8)

Pathway: galactose metabolism (carbohydrate metabolism) in Kosmotoga arenicorallina S304.
